# Carbohydrate metabolism > gluconeogenesis > pyruvate orthophosphate dikinase activity

Organism: Schrenkiella parvula
Source: MapMan bin assignment (PLAZA 5.0)

Carbohydrate metabolism > gluconeogenesis > pyruvate orthophosphate dikinase activity > pyruvate orthophosphate dikinase (1):
- Sp7g13780

Carbohydrate metabolism > gluconeogenesis > pyruvate orthophosphate dikinase activity > regulatory pyruvate orthophosphate dikinase kinase (2):
Sp3g00900, Sp7g19300

Identifier: 3.10.2
Parent bin: Carbohydrate metabolism > gluconeogenesis
Child terms with annotated genes: Carbohydrate metabolism > gluconeogenesis > pyruvate orthophosphate dikinase activity > pyruvate orthophosphate dikinase (1); Carbohydrate metabolism > gluconeogenesis > pyruvate orthophosphate dikinase activity > regulatory pyruvate orthophosphate dikinase kinase (2)
